# RNA processing > messenger ribonucleoparticle (mRNP) export > mRNP remodeling > regulatory factor (LNO1)

Organism: Secale cereale
Source: MapMan bin assignment (PLAZA 5.0)

Genes assigned to this bin (2):
- GWHGASIY006421
- GWHGASIY006423

Identifier: 16.10.3.3
Parent bin: RNA processing > messenger ribonucleoparticle (mRNP) export > mRNP remodeling
